Organism: Camptotheca acuminata
Source: CacuminataCyc enzyme list, placed on PMN pathways by enzyme name (computationally predicted pathway/genome database)

Steps:
1. S-adenosyl-L-methionine + salicylate => methylsalicylate + S-adenosyl-L-homocysteine (EC 2.1.1.274)
   enzyme: salicylate 1-O-methyltransferase, encoded by CACGENE03693, CACGENE03694, CACGENE03695, CACGENE03836

Genes (4): CACGENE03693, CACGENE03694, CACGENE03695, CACGENE03836

This is the pathway methylsalicylate biosynthesis

Identifier: PWY18C3-22
Pathway class: Salicylate Biosynthesis
Linked pathways: methylsalicylate -> methylsalicylate degradation -> phenylpropanoid volatiles glycoconjugation (tomato); salicylate -> salicylate biosynthesis II
Expected taxonomic range: Magnoliopsida
Expected taxonomic range: Magnoliopsida
References: PMID 9881368, 24692651, 23955880, 26197563, 16222805, 11960742, 20462477, 23383981, 12921438, 8880210, 17810266, 15283665, 17904410, 17916738, 17916698, 19131332, 21311035, 20070566, 20059742

Summary (from the reference record of this pathway):
The organic volatile methylsalicylate is one of the more than 400 identified volatile organic compounds (VOCs) in plants detected so far [PMID 9881368] which play important roles in defining taste and aroma in fruits such as tomato [PMID 24692651]. But VOCs also represent compounds involved in plant defense through luring predators to plants preyed on by pests [PMID 23955880, 26197563, 16222805] and reproductive biology by attracting pollinators [PMID 11960742, 20462477, 23383981, 12921438]. Although hundreds of VOCs have been found in tomato, methylsalicylate belongs to the few aroma and flavor forming volatile compounds which are above the range of olfactory threshold perceivable by humans. Methylsalicylate is the principal compound (98%) found in essential oil of the perennial plant wintergreen (Gaultheria procumbens) and has been frequently used as food and medicinal additive claimed to have contributed to a drop in cardiovascular mortality in the United States. On the other side, methylsalicylate has also been under investigation because of potential poisoning effects on humans [PMID 8880210]. The catalyzing enzyme, i.e. salicylate 1-O-methyltransferase has been first characterized from Clarkia breweri which is also a member of a new methyltransferase family referred to as SABATH. Salicylate is known as an hormone that is involved in systemic disease resistant in plants, also referred to as systemic acquired resistance (SAR) [PMID 17810266, 15283665, 17904410] but growing evidence points to methylsalicylate as the transmitted signal [PMID 17916738, 17916698, 19131332, 21311035]. However, in order to initiate SAR methylsalicylate must be converted back to salicylate at the target location because in many cases O-methylester of plant hormones have been shown to be ineffective (see methylsalicylate degradation). In tomato, a cDNA encoding a salicylate O-methyltransferase (SAMT1) has been identified, cloned and expressed in E. coli and subsequently subjected to biochemical assays to determine catalytic properties of the enzyme [PMID 20070566]. It could be demonstrated that the SAMT1 encoded protein was very specific for salicylate forming methylsalicylate, hence acting as a salicylate 1-O-methyltransferase. This finding was confirmed by in vivo experiments with sense and antisense transgenic plants either producing significantly more methylsalicylate than control plants or significantly less of the methylsalicylate product [PMID 20070566]. In addition, silencing SAMT1 resulted in a higher infection rate by spider mites (Tetranychus urticae) in tomato because this plant pest became virtually undetectable for their predators. The switching-off of SAMT1 also made tomato plants more prone towards the root fungus Fusarium oxysporum indicating that SAMT1 and its encoded enzyme is able to interfere with direct and indirect plant defense reactions [PMID 20059742].
